Biosynthesis of various antibiotics - Nocardia yamanashiensis
KEGG pathway nya00998
Organism: Nocardia yamanashiensis (Prokaryotes > Bacteria > Actinomycetota > Nocardia)
Projected from a reference pathway through KEGG orthologs, so not all of it need apply to this organism.
Class: Metabolism > Biosynthesis of other secondary metabolites

## Reactions
* Anthraniloyl-CoA => 2-Methylquinolin-4-ol. Anthraniloyl-CoA + 2 Malonyl-CoA <=> 2-Methylquinolin-4-ol + 3 CO2 + 3 CoA (R12049, EC 2.3.1.-). Catalysed by acyl carrier protein: LTV02_00355, LTV02_07980, LTV02_08190, LTV02_10245, LTV02_18065, LTV02_18450.
* L-Aspartate => (2S)-2-Nitrobutanedioate. L-Aspartate + 3 NADPH + 3 H+ + 3 Oxygen <=> (2S)-2-Nitrobutanedioate + 3 NADP+ + 4 H2O (R12907, EC 1.14.13.248). Catalysed by L-aspartate N-monooxygenase (nitrosuccinate-forming): LTV02_27330.

## Compounds on the reference map, across all species
ATP; Pyruvate; Acetyl-CoA; L-Glutamate; 2-Oxoglutarate; Oxaloacetate; L-Aspartate; FMN; L-Arginine; L-Serine; Phosphoenolpyruvate; L-Ornithine; L-Tyrosine; Malonyl-CoA; D-Fructose 6-phosphate; Nitrite; D-Glucose 6-phosphate; Anthranilate; Isopentenyl diphosphate; 3-Phospho-D-glycerate; Chorismate; Prephenate; D-Erythrose 4-phosphate; Geranylgeranyl diphosphate; L-Aspartate 4-semialdehyde; trans,trans-Farnesyl diphosphate; O-Acetyl-L-serine; O-Phospho-L-serine; 3-(4-Hydroxyphenyl)pyruvate; Puromycin; Pentalenene; Anthraniloyl-CoA; 3-Phosphonopyruvate; Phosphonoacetaldehyde; L-2,3-Diaminopropanoate; N(omega)-Hydroxyarginine; 2-Hydroxyethylphosphonate; (S)-2-Hydroxypropylphosphonate; Fosfomycin; 3'-Keto-3'-deoxy-ATP; 3'-Keto-3'-deoxy-AMP; 3'-Amino-3'-deoxy-AMP; N6,N6,O-Tridemethylpuromycin-5'-phosphate; N-Acetyl-N6,N6,O-tridemethylpuromycin-5'-phosphate; N-Acetyl-N6,O-didemethylpuromycin-5'-phosphate; N-Acetyl-O-demethylpuromycin-5'-phosphate; N-Acetyl-O-demethylpuromycin; N-Acetylpuromycin; Hydroxyurea; Cycloserine; Fumagillin; Aurachin D; 3-Amino-4-hydroxybenzoate; Kanosamine; Kanosamine 6-phosphate; Terpentetriene; Terpentedienyl diphosphate; Pentalen-13-al; Pentalenolactone F; Pentalenolactone D; 1-Deoxy-11-oxopentalenate; Neopentalenolactone D; 1-Deoxy-11beta-hydroxypentalenate; 1-Deoxypentalenate; Pentalenate; Pentalenolactone; O-Ureido-L-serine; O-Ureido-D-serine; 3-Dehydro-D-glucose 6-phosphate; L-Dihydroanticapsin; L-Anticapsin; Bacilysin; 3-[(4R)-4-Hydroxycyclohexa-1,5-dien-1-yl]-2-oxopropanoate; N3-Fumaroyl-L-2,3-diaminopropanoate; Dapdiamide A; Dapdiamide B; Dapdiamide C; 3-{[(2E)-4-Amino-4-oxobut-2-enoyl]amino}-L-alanine; 3-[(1E,4R)-4-Hydroxycyclohex-2-en-1-ylidene]-2-oxopropanoate; (3E)-3-[(1R,5R,6S)-5-Hydroxy-7-oxabicyclo[4.1.0]heptan-2-ylidene]-2-oxopropanoate; 3-[(1R,2S,5R,6S)-5-Hydroxy-7-oxabicyclo[4.1.0]heptan-2-yl]-2-oxopropanoate; Terpentecin; Aurachin B; 4-Hydroxy-2-methyl-3-oxo-4-[(2E,6E)-farnesyl]-3,4-dihydroquinoline 1-oxide; Aurachin C; N-[(2S)-2-Amino-2-carboxyethyl]-L-glutamate; 8-Amino-8-demethylriboflavin; Roseoflavin; 8-Demethyl-8-(methylamino)riboflavin; 8-Demethyl-8-formylriboflavin 5'-phosphate; 8-Carboxy-8-demethylriboflavin 5'-phosphate; 8-Amino-8-demethylriboflavin 5'-phosphate; 2-Methylquinolin-4-ol; Aurachin B epoxide; Aurachin A; Cytidine 5'-{[hydroxy(2-hydroxyethyl)phosphonoyl]phosphate}; Cytidine 5'-({hydroxy[(S)-2-hydroxypropyl]phosphonoyl}phosphate); (2S)-2-Nitrobutanedioate; Cremeomycin; 3-Amino-2-hydroxy-4-methoxybenzoate; 3-Amino-2,4-dihydroxybenzoate; (+)-exo-beta-Bergamotene; Fumagillol; 5-Dehydrofumagillol; 5-Dehydro-6-demethoxyfumagillol; 5-Dehydro-6-demethoxy-6-hydroxyfumagillol; Prefumagillin; Dodecapentaenoyl-[acyl-carrier protein]

## Related pathways
* Glycolysis / Gluconeogenesis; Citrate cycle (TCA cycle); Pentose phosphate pathway; Arginine biosynthesis; Alanine, aspartate and glutamate metabolism; Glycine, serine and threonine metabolism; Phenylalanine, tyrosine and tryptophan biosynthesis; Terpenoid backbone biosynthesis
